CTP biosynthesis via salvage pathway in Flavobacterium tibetense

Class: Pyrimidine metabolism. Proteins placed by automatic annotation (unreviewed entries).

Sub-pathway: CTP from cytidine
Step 1 of 3: uridine/cytidine kinase (EC 2.7.1.48). Genes: DPN68_05100 (A0A365P2Z6)
  uridine + ATP = UMP + ADP + H(+) [RHEA:16825]
  cytidine + ATP = CMP + ADP + H(+) [RHEA:24674]
